Organism: Rhodopirellula baltica SH 1. Proteins placed by automatic annotation (unreviewed entries).

Member: 6-carboxytetrahydropterin synthase (EC 4.1.2.50). Genes: RB5135 (Q7UGM2), RB8806 (Q7UMI8)
  7,8-dihydroneopterin 3'-triphosphate + H2O = 6-carboxy-5,6,7,8-tetrahydropterin + triphosphate + acetaldehyde + 2 H(+) [RHEA:27966]

Pathway: 7-cyano-7-deazaguanine biosynthesis (purine metabolism) in Rhodopirellula baltica SH 1.
